Pentose phosphate pathway in Dorea formicigenerans ERR2221257
Subsystem of AGORA2 Dorea formicigenerans ERR2221257, a genome-scale metabolic model of Dorea formicigenerans ERR2221257, version 2.01. It holds 15 reactions and 15 genes.

- ATP + 2-deoxy-D-ribose => 2-deoxy-D-ribose 5-phosphate(2-) + ADP + H+ in the cytosol. Deoxyribokinase (EC 2.7.1.15), encoded by ERR2221257.contigs.RAST.CDS.2582.
- 2-Deoxy-D-ribose 1-phosphate <=> 2-deoxy-D-ribose 5-phosphate(2-) in the cytosol. 2-Deoxy-D-Ribose 1-Phosphate 1, 5-Phosphomutase Ec:5.4.2.7, encoded by ERR2221257.contigs.RAST.CDS.2399.
- 2-Dehydro-3-deoxy-D-gluconate 6-phosphate <=> Glyceraldehyde 3-phosphate + Pyruvate in the cytosol. 2-dehydro-3-deoxy-D-gluconate-6-phosphate (EC 4.1.2.14), encoded by ERR2221257.contigs.RAST.CDS.2742 and ERR2221257.contigs.RAST.CDS.2742.
- Glyceraldehyde 3-phosphate + Sedoheptulose 7-phosphate <=> D-Erythrose 4-phosphate + D-Fructose 6-phosphate in the cytosol. Transaldolase (EC 2.2.1.2), encoded by ERR2221257.contigs.RAST.CDS.1951.
- Sedoheptulose 1,7-bisphosphate <=> Dihydroxyacetone phosphate + D-Erythrose 4-phosphate in the cytosol. Sedoheptulose 1,7-bisphosphate D-glyceraldehyde-3-phosphate-lyase (EC 4.1.2.13), encoded by ERR2221257.contigs.RAST.CDS.2489.
- D-Erythrose 4-phosphate + D-xylulose 5-phosphate(2-) <=> D-Fructose 6-phosphate + Glyceraldehyde 3-phosphate in the cytosol. Transketolase (EC 2.2.1.1), encoded by ERR2221257.contigs.RAST.CDS.1352 or ERR2221257.contigs.RAST.CDS.1353.
- alpha-D-Ribose 5-phosphate + D-xylulose 5-phosphate(2-) <=> Glyceraldehyde 3-phosphate + Sedoheptulose 7-phosphate in the cytosol. Transketolase (EC 2.2.1.1), encoded by ERR2221257.contigs.RAST.CDS.1352 or ERR2221257.contigs.RAST.CDS.1353.
- ATP + Sedoheptulose 7-phosphate => ADP + H+ + Sedoheptulose 1,7-bisphosphate in the cytosol. ATPSedoheptulose 7-phosphate 1-phosphotransferase (EC 2.7.1.11), encoded by ERR2221257.contigs.RAST.CDS.3304 or ERR2221257.contigs.RAST.CDS.1955.
- D-gluconate => 2-Dehydro-3-deoxy-D-gluconate + H2O in the cytosol. Gluconate dehydratase (EC 4.2.1.39), encoded by ERR2221257.contigs.RAST.CDS.624.
- alpha-D-Ribose 1-phosphate <=> alpha-D-Ribose 5-phosphate in the cytosol. Phosphopentomutase (EC 5.4.2.-, 5.4.2.2, 5.4.2.7), encoded by ERR2221257.contigs.RAST.CDS.2399.
- ATP + alpha-D-Ribose 5-phosphate <=> AMP + H+ + 5-Phospho-alpha-D-ribose 1-diphosphate in the cytosol. Phosphoribosylpyrophosphate Synthetase (EC 2.7.6.1), encoded by ERR2221257.contigs.RAST.CDS.1987 or ERR2221257.contigs.RAST.CDS.1673.
- alpha-D-Ribose 5-phosphate <=> D-ribulose 5-phosphate(2-) in the cytosol. Ribose-5-Phosphate Isomerase (EC 5.3.1.6), encoded by ERR2221257.contigs.RAST.CDS.2464.
- D-ribulose 5-phosphate(2-) <=> D-xylulose 5-phosphate(2-) in the cytosol. Ribulose 5-Phosphate 3-Epimerase (EC 5.1.3.1), encoded by ERR2221257.contigs.RAST.CDS.2184.
- ATP + D-ribose => ADP + H+ + alpha-D-Ribose 5-phosphate in the cytosol. Ribokinase (EC 2.7.1.15), encoded by ERR2221257.contigs.RAST.CDS.2582.
- ATP + D-xylulose => ADP + H+ + D-xylulose 5-phosphate(2-) in the cytosol. Xylulokinase (EC 2.7.1.17), encoded by ERR2221257.contigs.RAST.CDS.2462.

Genes: ERR2221257.contigs.RAST.CDS.2582, ERR2221257.contigs.RAST.CDS.2742, ERR2221257.contigs.RAST.CDS.2489, ERR2221257.contigs.RAST.CDS.624, ERR2221257.contigs.RAST.CDS.3304, ERR2221257.contigs.RAST.CDS.1955, ERR2221257.contigs.RAST.CDS.2399, ERR2221257.contigs.RAST.CDS.1987, ERR2221257.contigs.RAST.CDS.1673, ERR2221257.contigs.RAST.CDS.2184, ERR2221257.contigs.RAST.CDS.2464, ERR2221257.contigs.RAST.CDS.1951, ERR2221257.contigs.RAST.CDS.1352, ERR2221257.contigs.RAST.CDS.1353, ERR2221257.contigs.RAST.CDS.2462